A KEGG organism pathway
Organism: Kibdelosporangium phytohabitans (Prokaryotes > Bacteria > Actinomycetota > Kibdelosporangium)
Genes are placed on KEGG's reference pathway by orthology. The organism may not use every step.

Reactions
1-Hydroxymethylnaphthalene => 1-Naphthaldehyde. 1-Hydroxymethylnaphthalene + NAD+ <=> 1-Naphthaldehyde + NADH + H+ (R06917, EC 1.1.1.1). Catalysed by S-(hydroxymethyl)glutathione dehydrogenase / alcohol dehydrogenase: AOZ06_30240, AOZ06_47525; alcohol dehydrogenase, propanol-preferring: AOZ06_27200.
(2-Naphthyl)methanol => 2-Naphthaldehyde. (2-Naphthyl)methanol + NAD+ <=> 2-Naphthaldehyde + NADH + H+ (R06927, EC 1.1.1.1). Catalysed by S-(hydroxymethyl)glutathione dehydrogenase / alcohol dehydrogenase: AOZ06_30240, AOZ06_47525; alcohol dehydrogenase, propanol-preferring: AOZ06_27200.

Compounds on the reference map, across all species
Catechol; Succinyl-CoA; 2,5-Dihydroxybenzoate; Salicylate; Naphthalene; (2-Naphthyl)methanol; 2,3-Dihydroxytoluene; Naphthalene-1,2-diol; 1-Hydroxy-2-naphthoate; cis-1,2-Dihydronaphthalene-1,2-diol; Salicylaldehyde; trans-o-Hydroxybenzylidenepyruvate; 2-Hydroxychromene-2-carboxylate; 4-Methylcatechol; 1-Methylnaphthalene; cis-1,2-Dihydroxy-1,2-dihydro-8-methylnaphthalene; 1,2-Dihydroxy-8-methylnaphthalene; 2-Hydroxy-8-methylchromene-2-carboxylate; 2-Hydroxy-3-methylbenzalpyruvate; 3-Methylsalicylaldehyde; 3-Methylsalicylate; 1-Hydroxymethylnaphthalene; 1-Naphthaldehyde; 1-Naphthoic acid; cis-1,2-Dihydroxy-1,2-dihydro-8-carboxynaphthalene; 1,2-Dihydroxy-8-carboxynaphthalene; 2-Carboxy-2-hydroxy-8-carboxychromene; 2-Hydroxy-3-carboxybenzalpyruvate; 3-Formylsalicylic acid; 2-Hydroxyisophthalic acid; 2-Methylnaphthalene; 2-Naphthaldehyde; 4-Formylsalicylic acid; 2-Naphthoic acid; cis-1,2-Dihydroxy-1,2-dihydro-7-methylnaphthalene; 4-Methylsalicylate; cis-1,2-Dihydroxy-1,2-dihydro-7-hydroxymethylnaphthalene; 1,2-Dihydroxy-7-hydroxymethylnaphthalene; 2-Hydroxy-7-hydroxymethylchromene-2-carboxylate; 2-Hydroxy-4-hydroxymethylbenzalpyruvate; 4-Hydroxymethylsalicylaldehyde; 4-Hydroxymethylsalicylate; 4-Hydroxymethylcatechol; 5,6,7,8-Tetrahydro-2-naphthoic acid; cis-2-Carboxycyclohexyl-acetic acid; Decahydro-2-naphthoic acid; Tetralin; 2-Naphtylmethylsuccinic acid; Naphthyl-2-methyl-succinyl-CoA; Naphthyl-2-methylene-succinyl-CoA; Naphthyl-2-hydroxymethyl-succinyl CoA; Naphthyl-2-oxomethyl-succinyl-CoA; 2-Naphthoyl-CoA; 1,6-Naphthalenedisulfonic acid; 2,6-Naphthalenedisulfonic acid; 1,2-Dihydroxynaphthalene-6-sulfonate; (Z)-4-(2-Hydroxy-5-sulfonatophenyl)-2-oxo-3-butenoate; 5-Sulfosalicylate; 1-Naphthalenesulfonic acid; 2-Naphthalenesulfonic acid

Name of this pathway: Naphthalene degradation - Kibdelosporangium phytohabitans
KEGG pathway kphy00626
Class: Metabolism > Xenobiotics biodegradation and metabolism

Related pathways
Tyrosine metabolism; Benzoate degradation; Xylene degradation
